Organism: Erigeron canadensis
Source: MapMan bin assignment (PLAZA 5.0)

Pentakisphosphate (2):
ECA246G1007, ECA233G5099

Polyphosphate multikinase (2):
ECA232G3549, ECA247G3300

Polyphosphate (6):
ECA247G0855, ECA234G1740, ECA240G4679, ECA246G3259, ECA248G0445, ECA234G1688

Trisphosphate (1):
ECA232G4866

Bifunctional pyrophosphate phosphatase (2):
ECA232G0316, ECA238G2719

MapMan bin: Multi-process regulation > phosphatidylinositol and inositol phosphate system > biosynthesis > inositol phosphate kinase activities
Identifier: 27.5.1.5
Parent bin: Multi-process regulation > phosphatidylinositol and inositol phosphate system > biosynthesis
Child terms with annotated genes: Multi-process regulation > phosphatidylinositol and inositol phosphate system > biosynthesis > inositol phosphate kinase activities > inositol pentakisphosphate kinase (IPK1) (2); Multi-process regulation > phosphatidylinositol and inositol phosphate system > biosynthesis > inositol phosphate kinase activities > inositol polyphosphate multikinase (IPK2) (2); Multi-process regulation > phosphatidylinositol and inositol phosphate system > biosynthesis > inositol phosphate kinase activities > inositol polyphosphate kinase (ITPK) (6); Multi-process regulation > phosphatidylinositol and inositol phosphate system > biosynthesis > inositol phosphate kinase activities > inositol trisphosphate kinase (ITPK4) (1); Multi-process regulation > phosphatidylinositol and inositol phosphate system > biosynthesis > inositol phosphate kinase activities > bifunctional inositol pyrophosphate kinase and phosphatase (VIP) (2)
